Organism: Petunia axillaris
Source: MapMan bin assignment (PLAZA 5.0)

Genes assigned to this bin (2):
- Peaxi162Scf00051g00316
- Peaxi162Scf00078g00627

MapMan bin: DNA damage response > nucleotide excision repair (NER) > multi-functional TFIIh complex > core module > subunit TFB5
Identifier: 14.6.3.2.7
Parent bin: DNA damage response > nucleotide excision repair (NER) > multi-functional TFIIh complex > core module
